Fatty acid beta-oxidation in Bipolaris sorokiniana ND90Pr

Class: Lipid metabolism. Proteins placed by automatic annotation (unreviewed entries).

Member: enoyl-CoA hydratase 2 (EC 4.2.1.119); (3R)-hydroxyacyl-CoA dehydrogenase (EC 1.1.1.n12). Genes: COCSADRAFT_180729 (M2T6V2)
  a (3R)-3-hydroxyacyl-CoA = a (2E)-enoyl-CoA + H2O [RHEA:26526]
  a (3R)-3-hydroxyacyl-CoA + NAD(+) = a 3-oxoacyl-CoA + NADH + H(+) [RHEA:32711]
Other members. Genes: COCSADRAFT_79464 (M2SMC8)
